L-arginine degradation via ADI pathway in Vibrio astriarenae

Class: Amino-acid degradation. Proteins placed by automatic annotation (unreviewed entries).

Sub-pathway: carbamoyl phosphate from L-arginine
Step 1 of 2: arginine deiminase (EC 3.5.3.6). Genes: arcA (GT360_12570, A0A7Z2YEC3)
  L-arginine + H2O = L-citrulline + NH4(+) [RHEA:19597]
